# Sulfur relay system - Aequorivita ciconiae
KEGG pathway aev04122
Organism: Aequorivita ciconiae (Prokaryotes > Bacteria > Bacteroidota > Aequorivita)
The steps and any description are KEGG's general ones. This genome's genes are matched to them by orthology.
Class: Genetic Information Processing > Folding, sorting and degradation

Ubiquitin and ubiquitin-like proteins (Ubls) are signalling messengers that control many cellular functions, such as cell proliferation, apoptosis, and DNA repair. It is suggested that Ub-protein modification evolved from prokaryotic sulfurtransfer systems. Molybdenum cofactor (Moco) and thiamin are sulfur-containing cofactors whose biosynthesis includes a key sulfur transfer step that uses unique sulfur carrier proteins, MoaD and ThiS. Ubiquitin, MoaD, and ThiS are all structurally related proteins whose C-termini are activated through adenylation by homologous E1-like enzymes. s2T biosynthesis may share similar chemistry with Moco and thiamin synthesis. In Saccharomyces cerevisiae, Urm1 and Uba4 function as part of a ubl protein conjugation system, though they have sequence homology to bacterial sulfur-transfer enzymes and the ability to function in sulfur transfer.

## Genes
EI546_02155: cysteine desulfurase [K04487; EC 2.8.1.7]
mnmA (EI546_00170): tRNA 2-thiouridine(34) synthase MnmA [K00566; EC 2.8.1.13]
